Selenocysteinyl-tRNA(Sec) biosynthesis in Bradyrhizobium niftali

Class: Aminoacyl-tRNA biosynthesis. Proteins placed by automatic annotation (unreviewed entries).

Sub-pathway: L-seryl-tRNA(Sec) from L-serine and tRNA(Sec)
Step 1 of 1: serine--tRNA ligase (EC 6.1.1.11). Genes: serS (E4K65_17735, A0A4Y9LVT9)
  tRNA(Sec) + L-serine + ATP = L-seryl-tRNA(Sec) + AMP + diphosphate + H(+) [RHEA:42580]
  tRNA(Ser) + L-serine + ATP = L-seryl-tRNA(Ser) + AMP + diphosphate + H(+) [RHEA:12292]
